A KEGG organism pathway
Organism: Xylella fastidiosa M12 (Prokaryotes > Bacteria > other Gammaproteobacteria > Xylella)
Genes are placed on KEGG's reference pathway by orthology. The organism may not use every step.

## Reactions
* beta-Alanine => Pantothenate. ATP + (R)-Pantoate + beta-Alanine <=> AMP + Diphosphate + Pantothenate (R02473, EC 6.3.2.1). Catalysed by pantoate--beta-alanine ligase: Xfasm12_0198.
* L-Aspartate => beta-Alanine. L-Aspartate <=> beta-Alanine + CO2 (R00489, EC 4.1.1.11). Catalysed by aspartate 1-decarboxylase: Xfasm12_0199.

This pathway is beta-Alanine metabolism - Xylella fastidiosa M12.
KEGG pathway xfm00410
Class: Metabolism > Metabolism of other amino acids
